Organism: Candidatus Aramenus sulfurataquae. Proteins placed by automatic annotation (unreviewed entries).

Sub-pathway: UDP from UMP (UMPK route)
Step 1 of 1: UMP kinase (EC 2.7.4.22). Genes: pyrH (ASUL_06258, W7KV10)
  UMP + ATP = UDP + ADP [RHEA:24400]

Sub-pathway: CTP from UDP
Step 2 of 2: CTP synthase (glutamine hydrolyzing) (EC 6.3.4.2). Genes: pyrG (ASUL_05161, W7L6T1)
  UTP + L-glutamine + ATP + H2O = CTP + L-glutamate + ADP + phosphate + 2 H(+) [RHEA:26426]
  L-glutamine + H2O = L-glutamate + NH4(+) [RHEA:15889]
  UTP + NH4(+) + ATP = CTP + ADP + phosphate + 2 H(+) [RHEA:16597]

Pathway: CTP biosynthesis via de novo pathway (pyrimidine metabolism) in Candidatus Aramenus sulfurataquae.
